L-arginine biosynthesis in Thalassoglobus neptunius

Class: Amino-acid biosynthesis. Proteins placed by automatic annotation (unreviewed entries).

Sub-pathway: N(2)-acetyl-L-ornithine from L-glutamate
Step 1 of 4: amino-acid N-acetyltransferase (EC 2.3.1.1); glutamate N-acetyltransferase (EC 2.3.1.35). Genes: argJ (KOR42_18090, A0A5C5X8G0)
  L-glutamate + acetyl-CoA = N-acetyl-L-glutamate + CoA + H(+) [RHEA:24292]
  N(2)-acetyl-L-ornithine + L-glutamate = N-acetyl-L-glutamate + L-ornithine [RHEA:15349]
Step 2 of 4: acetylglutamate kinase (EC 2.7.2.8). Genes: argB (KOR42_28480, A0A5C5WZW2)
  N-acetyl-L-glutamate + ATP = N-acetyl-L-glutamyl 5-phosphate + ADP [RHEA:14629]
Step 3 of 4: N-acetyl-gamma-glutamyl-phosphate reductase (EC 1.2.1.38). Genes: argC (KOR42_00230, A0A5C5X1J2)
  N-acetyl-L-glutamate 5-semialdehyde + phosphate + NADP(+) = N-acetyl-L-glutamyl 5-phosphate + NADPH + H(+) [RHEA:21588]
Step 4 of 4: acetylornithine transaminase (EC 2.6.1.11). Genes: argD_2 (KOR42_28490, A0A5C5WZY3)
  N(2)-acetyl-L-ornithine + 2-oxoglutarate = N-acetyl-L-glutamate 5-semialdehyde + L-glutamate [RHEA:18049]

Sub-pathway: carbamoyl phosphate from bicarbonate
Step 1 of 1: carbamoyl-phosphate synthase (glutamine-hydrolyzing) (EC 6.3.5.5). Genes: carA (KOR42_13410, A0A5C5X6T2)
  hydrogencarbonate + L-glutamine + 2 ATP + H2O = carbamoyl phosphate + L-glutamate + 2 ADP + phosphate + 2 H(+) [RHEA:18633]
  L-glutamine + H2O = L-glutamate + NH4(+) [RHEA:15889]
Step 1 of 1: carbamoyl-phosphate synthase (glutamine-hydrolyzing) (EC 6.3.5.5); carbamoyl-phosphate synthase (ammonia) (EC 6.3.4.16). Genes: carB (KOR42_49050, A0A5C5VT33)
  hydrogencarbonate + L-glutamine + 2 ATP + H2O = carbamoyl phosphate + L-glutamate + 2 ADP + phosphate + 2 H(+) [RHEA:18633]
  hydrogencarbonate + NH4(+) + 2 ATP = carbamoyl phosphate + 2 ADP + phosphate + 2 H(+) [RHEA:18029]

Sub-pathway: L-arginine from L-ornithine and carbamoyl phosphate
Step 2 of 3: argininosuccinate synthase (EC 6.3.4.5). Genes: argG (KOR42_33390, A0A5C5WNS3)
  L-citrulline + L-aspartate + ATP = 2-(N(omega)-L-arginino)succinate + AMP + diphosphate + H(+) [RHEA:10932]
Step 3 of 3: argininosuccinate lyase (EC 4.3.2.1). Genes: argH1 (KOR42_26970, A0A5C5WYC0)
  2-(N(omega)-L-arginino)succinate = fumarate + L-arginine [RHEA:24020]
